LPS lipid A biosynthesis in Microbacterium pygmaeum

Class: Bacterial outer membrane biogenesis. Proteins placed by automatic annotation (unreviewed entries).

Member: glucosamine-1-phosphate N-acetyltransferase (EC 2.3.1.157); UDP-N-acetylglucosamine diphosphorylase (EC 2.7.7.23). Genes: glmU (SAMN04489810_1921, A0A1G7Z2Y3)
  alpha-D-glucosamine 1-phosphate + acetyl-CoA = N-acetyl-alpha-D-glucosamine 1-phosphate + CoA + H(+) [RHEA:13725]
  N-acetyl-alpha-D-glucosamine 1-phosphate + UTP + H(+) = UDP-N-acetyl-alpha-D-glucosamine + diphosphate [RHEA:13509]
